Dimethylallyl diphosphate biosynthesis in Campylobacter avium LMG 24591

Class: Isoprenoid biosynthesis. Proteins placed by automatic annotation (unreviewed entries).

Sub-pathway: dimethylallyl diphosphate from (2E)-4-hydroxy-3-methylbutenyl diphosphate
Step 1 of 1: 4-hydroxy-3-methylbut-2-enyl diphosphate reductase (EC 1.17.7.4). Genes: ispH (CAV_0798, A0A222MWW5)
  dimethylallyl diphosphate + 2 oxidized [2Fe-2S]-[ferredoxin] + H2O = (2E)-4-hydroxy-3-methylbut-2-enyl diphosphate + 2 reduced [2Fe-2S]-[ferredoxin] + 2 H(+) [RHEA:24825]
  isopentenyl diphosphate + 2 oxidized [2Fe-2S]-[ferredoxin] + H2O = (2E)-4-hydroxy-3-methylbut-2-enyl diphosphate + 2 reduced [2Fe-2S]-[ferredoxin] + 2 H(+) [RHEA:24488]
